Starch and sucrose metabolism in Escherichia coli ERR2221401
Subsystem of AGORA2 Escherichia coli ERR2221401, a genome-scale metabolic model of Escherichia coli ERR2221401, version 2.01. It holds 18 reactions and 15 genes.

1. Amylomaltase (maltotriose), EC 2.4.1.25
   Maltose + maltotriose => D-glucose + Maltotetraose  (cytosol)
   Genes: ERR2221401.contigs.RAST.CDS.1522

2. Amylomaltase (maltotetraose), EC 2.4.1.25
   Maltose + Maltotetraose => D-glucose + maltopentaose  (cytosol)
   Genes: ERR2221401.contigs.RAST.CDS.1522

3. Amylomaltase (maltopentaose), EC 2.4.1.25
   Maltose + maltopentaose => D-glucose + Maltohexaose  (cytosol)
   Genes: ERR2221401.contigs.RAST.CDS.1522

4. Amylomaltase (maltohexaose), EC 2.4.1.25
   Maltose + Maltohexaose => D-glucose + maltoheptaose  (cytosol)
   Genes: ERR2221401.contigs.RAST.CDS.1522

5. Maltodextrin phosphorylase (maltoheptaose), EC 2.4.1.1
   maltoheptaose + phosphate <=> D-Glucose 1-phosphate + Maltohexaose  (cytosol)
   Genes: ERR2221401.contigs.RAST.CDS.1521

6. Maltodextrin phosphorylase (maltopentaose), EC 2.4.1.1
   maltopentaose + phosphate <=> D-Glucose 1-phosphate + Maltotetraose  (cytosol)
   Genes: ERR2221401.contigs.RAST.CDS.1521

7. Maltodextrin phosphorylase (maltohexaose), EC 2.4.1.1
   Maltohexaose + phosphate <=> D-Glucose 1-phosphate + maltopentaose  (cytosol)
   Genes: ERR2221401.contigs.RAST.CDS.1521

8. 1,4-beta-D-Glucan glucohydrolase, reversible, EC 3.2.1.21
   cellobiose + H2O <=> 2 beta D-glucose  (cytosol)
   Genes: ERR2221401.contigs.RAST.CDS.4053

9. glycogen synthase (ADPGlc), EC 2.4.1.21
   ADP alpha-D-glucoside(2-) => ADP + Glycogen + H+  (cytosol)
   Genes: ERR2221401.contigs.RAST.CDS.1507

10. glycogen phosphorylase
   Glycogen + phosphate => D-Glucose 1-phosphate  (cytosol)
   Genes: ERR2221401.contigs.RAST.CDS.1521 or ERR2221401.contigs.RAST.CDS.1508

11. Alpha-Glucosidase, EC 3.2.1.20
   H2O + Maltose => 2 D-glucose  (cytosol)
   Genes: ERR2221401.contigs.RAST.CDS.3176 or ERR2221401.contigs.RAST.CDS.265

12. maltose-6-phosphate hydrolase, EC 3.2.1.122
   H2O + Maltose 6-phosphate => D-Glucose 6-phosphate + D-glucose  (cytosol)
   Genes: ERR2221401.contigs.RAST.CDS.651

13. alpha,alpha-trehalose-phosphate synthase (UDP-forming), EC 2.4.1.15
   D-Glucose 6-phosphate + UDPglucose => H+ + alpha,alpha-Trehalose 6-phosphate + UDP  (cytosol)
   Genes: ERR2221401.contigs.RAST.CDS.1817

14. trehalose-6-phosphate hydrolase, EC 3.2.1.93
   H2O + alpha,alpha-Trehalose 6-phosphate => D-Glucose 6-phosphate + D-glucose  (cytosol)
   Genes: ERR2221401.contigs.RAST.CDS.3410

15. trehalose-phosphatase, EC 3.1.3.12
   H2O + alpha,alpha-Trehalose 6-phosphate => phosphate + Trehalose  (cytosol)
   Genes: ERR2221401.contigs.RAST.CDS.1818

16. Alpha, Alpha-Trehalase, EC 3.2.1.28
   H2O + Trehalose => 2 D-glucose  (cytosol)
   Genes: ERR2221401.contigs.RAST.CDS.354 or ERR2221401.contigs.RAST.CDS.622

17. maltose O-acetyltransferase, EC 2.3.1.79
   Acetyl-CoA + Maltose <=> Acetyl-maltose + CoA  (cytosol)
   Genes: ERR2221401.contigs.RAST.CDS.1122

18. UDPglucose Pyrophosphohydrolase, EC 3.6.1.45, 3.6.1.8, 3.6.1.9
   H2O + UDPglucose => D-Glucose 1-phosphate + 2 H+ + UMP  (cytosol)
   Genes: ERR2221401.contigs.RAST.CDS.1143

Genes: ERR2221401.contigs.RAST.CDS.1522, ERR2221401.contigs.RAST.CDS.4053, ERR2221401.contigs.RAST.CDS.1521, ERR2221401.contigs.RAST.CDS.1508, ERR2221401.contigs.RAST.CDS.1507, ERR2221401.contigs.RAST.CDS.3176, ERR2221401.contigs.RAST.CDS.265, ERR2221401.contigs.RAST.CDS.651, ERR2221401.contigs.RAST.CDS.1122, ERR2221401.contigs.RAST.CDS.3410, ERR2221401.contigs.RAST.CDS.1818, ERR2221401.contigs.RAST.CDS.1817, ERR2221401.contigs.RAST.CDS.354, ERR2221401.contigs.RAST.CDS.622, ERR2221401.contigs.RAST.CDS.1143